Organism: Homo sapiens
Evidence: text mining, prediction, high-throughput screens or automatic expansion of pathway diagrams; not curated as such by hand

Text-mined or predicted regulation:
- Transcription factors without a cited paper, each regulates transcription of [this gene product]: CTCF, E2F1, EGR1, ESR1, FOS, FOXA1, GATA3, RUNX1 [PAZAR, DoRothEA confidence D]; TFAP2C [HOCOMOCO, PAZAR, DoRothEA confidence C]

Intercellular roles and location: intracellular

Target: TOPAZ1
Identifier: Q8N9V7
Protein name: Protein TOPAZ1